A KEGG organism pathway
Organism: Herpailurus yagouaroundi (jaguarundi) (Eukaryotes > Animals > Mammals > Carnivora)
The steps and any description are KEGG's general ones. This genome's genes are matched to them by orthology.

## Interactions and regulation (reference wiring, genes placed by orthology)
  LYN phosphorylates CD79A, CD79B, BTK, SYK and CD19.
  LYN activates DAPP1 by phosphorylation.
  LYN activates BANK1.
  SYK phosphorylates BLNK and PLCG2.
  SYK activates PIK3AP1 by phosphorylation.
  BLNK binds BTK and GRB2.
  BTK phosphorylates PLCG2.
  PLCG2 binds BLNK.
  PLCG2 is linked to RASGRP3 and PRKCB via Diacylglycerol.
  PLCG2 activates D-myo-Inositol 1,4,5-trisphosphate.
  PRKCB activates CARD11 by phosphorylation.
  RASGRP3 activates HRAS/KRAS/NRAS.
  HRAS/KRAS/NRAS acts indirectly on FOS/JUN.
  HRAS/KRAS/NRAS activates RAF1.
  RAF1 activates MAP2K1/MAP2K2 by phosphorylation.
  MAP2K1/MAP2K2 activates MAPK3/MAPK1 by phosphorylation.
  MAPK3/MAPK1 activates FOS/JUN by phosphorylation.
  GRB2 binds SOS2/SOS1.
  SOS2/SOS1 activates RASGRP3.
  PIK3AP1 binds PIK3CD group (PIK3CD, PIK3CB, PIK3CA, PIK3R2, PIK3R1, PIK3R3).
  PIK3CD group is linked to AKT2/AKT3/AKT1 via Phosphatidylinositol-3,4,5-trisphosphate.
  AKT2/AKT3/AKT1 inhibits GSK3B by phosphorylation.
  AKT2/AKT3/AKT1 phosphorylates the complex of IKBKB + IKBKG + CHUK.
  DAPP1 activates RAC1/RAC2/RAC3.
  BANK1 binds PLCG2.
  CD19 activates PIK3CD group and VAV1/VAV2/VAV3.
  PTPN6 binds LILRA5 group (LILRA5, 121018840 [LILR], 121018916 [LILR], 121023524 [LILR], 121024781 [LILR]), CD22 and CD72.
  PTPN6 inhibits BTK and SYK by dephosphorylation.
  BLK binds BANK1.
  BLK activates PLCG2 by phosphorylation.
  VAV1/VAV2/VAV3 binds BLNK.
  VAV1/VAV2/VAV3 activates RAC1/RAC2/RAC3.
  Calcium cation activates PPP3CA group (PPP3CA, PPP3CB, PPP3CC, PPP3R1, PPP3R2).
  PPP3CA group dephosphorylates NFATC2/NFATC1/NFATC3.
  INPP5D/INPPL1 binds FCGR2B.
  INPP5D/INPPL1 inhibits Phosphatidylinositol-3,4,5-trisphosphate by dephosphorylation.
  The complex of MALT1 + BCL10 + CARD11 activates IKBKG by ubiquitination.
  IKBKB phosphorylates NFKBIB/NFKBIA/NFKBIE.
  NFKBIB/NFKBIA/NFKBIE dissociates from NFKB1/RELA.

## Genes
  PLCG2 (121009974): 1-phosphatidylinositol 4,5-bisphosphate phosphodiesterase gamma-2 [K05859; EC 3.1.4.11]
  PIK3R2 (121011002): phosphatidylinositol 3-kinase regulatory subunit beta [K02649]
  AKT2 (121011444): RAC-beta serine/threonine-protein kinase isoform X1 [K04456; EC 2.7.11.1]
  NFKBIB (121011486): NF-kappa-B inhibitor beta isoform X1 [K02581]
  CD22 (121011573): B-cell receptor CD22 isoform X1 [K06467]
  IKBKB (121012848): inhibitor of nuclear factor kappa-B kinase subunit beta isoform X1 [K07209; EC 2.7.11.10]
  SYK (121013735): tyrosine-protein kinase SYK isoform X1 [K05855; EC 2.7.10.2]
  VAV1 (121014117): proto-oncogene vav [K05730]
  INPP5D (121014410): phosphatidylinositol 3,4,5-trisphosphate 5-phosphatase 1 isoform X1 [K03084; EC 3.1.3.86]
  PIK3R1 (121014969): phosphatidylinositol 3-kinase regulatory subunit alpha isoform X1 [K02649]
  AKT3 (121015111): RAC-gamma serine/threonine-protein kinase isoform X1 [K04456; EC 2.7.11.1]
  CD79B (121015269): B-cell antigen receptor complex-associated protein beta chain isoform X1 [K06507]
  CARD11 (121017426): caspase recruitment domain-containing protein 11 [K07367]
  RAC1 (121017559): ras-related C3 botulinum toxin substrate 1 isoform X1 [K04392]
  GRB2 (121017912): growth factor receptor-bound protein 2 [K04364]
  RAC3 (121018087): ras-related C3 botulinum toxin substrate 3 [K07861]
  CD79A (121018522): B-cell antigen receptor complex-associated protein alpha chain [K06506]
  121018840: leukocyte immunoglobulin-like receptor [K06512]
  LILRA5 (121018841): leukocyte immunoglobulin-like receptor [K06512]
  121018916: leukocyte immunoglobulin-like receptor [K06512]
  PPP3R1 (121019078): calcineurin subunit B type 1 isoform X1 [K06268]
  PRKCB (121019369): protein kinase C beta type isoform X1 [K19662; EC 2.7.11.13]
  NFATC2 (121019973): nuclear factor of activated T-cells, cytoplasmic 2 isoform X1 [K17332]
  PIK3CD (121020585): phosphatidylinositol 4,5-bisphosphate 3-kinase catalytic subunit delta isoform isoform X1 [K00922; EC 2.7.1.153]
  FCGR2B (121020941): low affinity immunoglobulin gamma Fc region receptor II-b isoform X1 [K12560]
  VAV2 (121021239): guanine nucleotide exchange factor VAV2 [K05730]
  MAP2K2 (121021465): dual specificity mitogen-activated protein kinase kinase 2 isoform X1 [K04369; EC 2.7.12.2]
  PTPN6 (121021913): tyrosine-protein phosphatase non-receptor type 6 isoform X1 [K05697; EC 3.1.3.48]
  MAPK3 (121022226): mitogen-activated protein kinase 3 [K04371; EC 2.7.11.24]
  CR2 (121022445): complement receptor type 2 isoform X1 [K04012]
  CD19 (121022465): B-lymphocyte antigen CD19 isoform X1 [K06465]
  HRAS (121022826): GTPase HRas isoform X1 [K02833]
  MAPK1 (121023018): mitogen-activated protein kinase 1 [K04371; EC 2.7.11.24]
  121023524: leukocyte immunoglobulin-like receptor [K06512]
  CD81 (121023896): CD81 antigen isoform X1 [K06508]
  RELA (121023959): transcription factor p65 [K04735]
  121024781: leukocyte immunoglobulin-like receptor [K06512]
  BTK (121024937): tyrosine-protein kinase BTK [K07370; EC 2.7.10.2]
  IKBKG (121025049): NF-kappa-B essential modulator isoform X1 [K07210]
  BLK (121026978): tyrosine-protein kinase Blk isoform X1 [K08890; EC 2.7.10.2]
  PIK3R3 (121027050): phosphatidylinositol 3-kinase regulatory subunit gamma [K02649]
  JUN (121027214): transcription factor AP-1 [K04448]
  BCL10 (121027400): B-cell lymphoma/leukemia 10 [K07368]
  VAV3 (121027595): guanine nucleotide exchange factor VAV3 isoform X1 [K05730]
  NRAS (121027738): GTPase NRas [K07828]
  NFKBIE (121029520): NF-kappa-B inhibitor epsilon [K05872]
  NFKBIA (121031656): NF-kappa-B inhibitor alpha [K04734]
  SOS2 (121031737): son of sevenless homolog 2 isoform X1 [K03099]
  NFKB1 (121031875): nuclear factor NF-kappa-B p105 subunit isoform X1 [K02580]
  BANK1 (121031928): B-cell scaffold protein with ankyrin repeats [K26239]
  PPP3CA (121031929): serine/threonine-protein phosphatase 2B catalytic subunit alpha isoform isoform X1 [K04348; EC 3.1.3.16]
  DAPP1 (121032014): dual adapter for phosphotyrosine and 3-phosphotyrosine and 3-phosphoinositide [K12229]
  FOS (121032071): proto-oncogene c-Fos [K04379]
  AKT1 (121032358): RAC-alpha serine/threonine-protein kinase isoform X1 [K04456; EC 2.7.11.1]
  MALT1 (121032873): mucosa-associated lymphoid tissue lymphoma translocation protein 1 isoform X1 [K07369; EC 3.4.22.-]
  NFATC1 (121033234): nuclear factor of activated T-cells, cytoplasmic 1 [K04446]
  PIK3CB (121033733): phosphatidylinositol 4,5-bisphosphate 3-kinase catalytic subunit beta isoform [K00922; EC 2.7.1.153]
  PIK3CA (121034018): phosphatidylinositol 4,5-bisphosphate 3-kinase catalytic subunit alpha isoform [K00922; EC 2.7.1.153]
  CD72 (121034636): B-cell differentiation antigen CD72 isoform X1 [K06504]
  PPP3R2 (121034769): calcineurin subunit B type 2 [K06268]
  GSK3B (121036286): glycogen synthase kinase-3 beta isoform X1 [K03083; EC 2.7.11.26]
  PPP3CB (121036791): serine/threonine-protein phosphatase 2B catalytic subunit beta isoform isoform X1 [K04348; EC 3.1.3.16]
  BLNK (121037046): B-cell linker protein isoform X1 [K07371]
  CHUK (121037105): inhibitor of nuclear factor kappa-B kinase subunit alpha isoform X1 [K04467; EC 2.7.11.10]
  PIK3AP1 (121037464): phosphoinositide 3-kinase adapter protein 1 [K12230]
  LYN (121038252): tyrosine-protein kinase Lyn isoform X1 [K05854; EC 2.7.10.2]
  KRAS (121038809): GTPase KRas isoform X1 [K07827]
  INPPL1 (121039228): phosphatidylinositol 3,4,5-trisphosphate 5-phosphatase 2 isoform X1 [K15909; EC 3.1.3.86]
  PPP3CC (121039877): serine/threonine-protein phosphatase 2B catalytic subunit gamma isoform isoform X1 [K04348; EC 3.1.3.16]
  RAC2 (121040395): ras-related C3 botulinum toxin substrate 2 isoform X1 [K07860]
  RAF1 (121041241): RAF proto-oncogene serine/threonine-protein kinase isoform X1 [K04366; EC 2.7.11.1]
  MAP2K1 (121041863): dual specificity mitogen-activated protein kinase kinase 1 isoform X1 [K04368; EC 2.7.12.2]
  RASGRP3 (121044329): ras guanyl-releasing protein 3 isoform X1 [K12362]
  SOS1 (121044367): son of sevenless homolog 1 isoform X1 [K03099]
  NFATC3 (121045484): nuclear factor of activated T-cells, cytoplasmic 3 isoform X4 [K17333]

## Compounds on the reference map, across all species
Calcium cation; Diacylglycerol; D-myo-Inositol 1,4,5-trisphosphate; Phosphatidylinositol-3,4,5-trisphosphate

Name of this pathway: B cell receptor signaling pathway - Herpailurus yagouaroundi (jaguarundi)
KEGG pathway pyu04662
Class: Organismal Systems > Immune system

B cells are an important component of adaptive immunity. They produce and secrete millions of different antibody molecules, each of which recognizes a different (foreign) antigen. The B cell receptor (BCR) is an integral membrane protein complex that is composed of two immunoglobulin (Ig) heavy chains, two Ig light chains and two heterodimers of Ig-alpha and Ig-beta. After BCR ligation by antigen, three main protein tyrosine kinases (PTKs) -the SRC-family kinase LYN, SYK and the TEC-family kinase BTK- are activated. Phosphatidylinositol 3-kinase (PI3K) and phospholipase C-gamma 2 (PLC-gamma 2) are important downstream effectors of BCR signalling. This signalling ultimately results in the expression of immediate early genes that further activate the expression of other genes involved in B cell proliferation, differentiation and Ig production as well as other processes.

## Related pathways
  MAPK signaling pathway; Calcium signaling pathway; NF-kappa B signaling pathway; Ubiquitin mediated proteolysis; PI3K-Akt signaling pathway; Complement and coagulation cascades; Regulation of actin cytoskeleton
